Gibberellin biosynthesis II (early C-3 hydroxylation)

Organism: Oryza longistaminata
Source: Plant Reactome R-OLO-1119377; GO: gibberellin biosynthetic process (GO:0009686)

Inferred computationally, by protein orthology, from the curated rice pathway; names of forms and residue numbers follow that pathway's proteins.

Parent pathway: Hormone signaling, transport, and metabolism

Steps in order:

Step 1. GA14+O2+alpha-ketoglutarate->GA37+CO2+succinate
Inputs: GA14 + O2 + 2OG
Outputs: GA37 + CO2 + SUCCA
Takes place in: cytosol
Where:
  GA14 = gibberellin A14
  2OG = 2-oxoglutarate(2-)
  GA37 = gibberellin A37
  SUCCA = succinate(2-)
Followed by: step 2

Step 2. GA37+alpha-ketoglutarate+O2->GA36+succinate+CO2+H2O
Inputs: GA37 + 2OG + O2
Outputs: GA36 + SUCCA + CO2 + H2O
Takes place in: cytosol
Where:
  GA36 = gibberellin A36
Followed by: step 3

Step 3. GA36+O2+alpha-ketoglutarate->GA4+succinate+CO2
Inputs: GA36 + O2 + 2OG
Outputs: GA4 + SUCCA + CO2
Takes place in: cytosol
Where:
  GA4 = gibberellin A4